A KEGG organism pathway
Organism: Acidianus manzaensis (Prokaryotes > Archaea > Thermoproteota > Acidianus)
Projected from a reference pathway through KEGG orthologs, so not all of it need apply to this organism.

[Genes]
* B6F84_07185: DNA-directed RNA polymerase subunit B [K13798; EC 2.7.7.6]
* B6F84_07180: DNA-directed RNA polymerase subunit A' [K03041; EC 2.7.7.6]
* B6F84_07175: DNA-directed RNA polymerase subunit A'' [K03042; EC 2.7.7.6]
* B6F84_06725: DNA-directed RNA polymerase subunit D [K03047; EC 2.7.7.6]
* B6F84_10235: DNA-directed RNA polymerase subunit L [K03056; EC 2.7.7.6]
* B6F84_06995: DNA-directed RNA polymerase [K03049; EC 2.7.7.6]
* B6F84_07470: DNA-directed RNA polymerase subunit G [K03052; EC 2.7.7.6]
* B6F84_07190: DNA-directed RNA polymerase subunit H [K03053; EC 2.7.7.6]
* B6F84_11135: DNA-directed RNA polymerase subunit K [K03055; EC 2.7.7.6]
* B6F84_06705: DNA-directed RNA polymerase subunit N [K03058; EC 2.7.7.6]
* B6F84_06845: DNA-directed RNA polymerase subunit P [K03059; EC 2.7.7.6]
* B6F84_07090: RNA polymerase Rpo13 [K00960; EC 2.7.7.6]

Name of this pathway: RNA polymerase - Acidianus manzaensis
KEGG pathway aman03020
Class: Genetic Information Processing > Transcription
